Tricarboxylic acid cycle in Physcomitrium patens

Class: Carbohydrate metabolism. Proteins placed by automatic annotation (unreviewed entries).

Sub-pathway: succinate from succinyl-CoA (ligase route)
Step 1 of 1: succinate--CoA ligase (ADP-forming) (EC 6.2.1.5). Genes: LOC112287756 (A9S9B1), LOC112291887 (A9SHI9), LOC112273605 (A0A2K1IU67), Pp3c6_7570 (A0A2K1KEQ6)
  succinate + ATP + CoA = succinyl-CoA + ADP + phosphate [RHEA:17661]

Sub-pathway: fumarate from succinate (eukaryal route)
Step 1 of 1: succinate dehydrogenase (EC 1.3.5.1). Genes: LOC112278452 (A9TP02), LOC112289680 (A0A2K1JQD8), LOC112283658 (A0A2K1KH22), Pp3c1_3190 (A0A2K1L6P2)
  a quinone + succinate = fumarate + a quinol [RHEA:40523]
